Organism: Morchella conica CCBAS932. Proteins placed by automatic annotation (unreviewed entries).

Other members. Genes: P167DRAFT_486242 (A0A3N4KSE4)

Pathway: guanine degradation (purine metabolism) in Morchella conica CCBAS932.
